L-histidine degradation into L-glutamate in Legionella spiritensis

Class: Amino-acid degradation. Proteins placed by automatic annotation (unreviewed entries).

Sub-pathway: N-formimidoyl-L-glutamate from L-histidine
Step 1 of 3: histidine ammonia-lyase (EC 4.3.1.3). Genes: hutH (Lspi_1577, A0A0W0Z4I6)
  L-histidine = trans-urocanate + NH4(+) [RHEA:21232]
Step 2 of 3: urocanate hydratase (EC 4.2.1.49). Genes: hutU (Lspi_1576, A0A0W0Z4I3)
  4-imidazolone-5-propanoate = trans-urocanate + H2O [RHEA:13101]
Step 3 of 3: imidazolonepropionase (EC 3.5.2.7). Genes: hutI (Lspi_2619, A0A0W0YWW3)
  4-imidazolone-5-propanoate + H2O = N-formimidoyl-L-glutamate [RHEA:23660]

Sub-pathway: L-glutamate from N-formimidoyl-L-glutamate (hydrolase route)
Step 1 of 1: formimidoylglutamase (EC 3.5.3.8). Genes: hutG (Lspi_2621, A0A0W0YXR5)
  N-formimidoyl-L-glutamate + H2O = formamide + L-glutamate [RHEA:22492]
